MapMan bin: Secondary metabolism > terpenoids > terpene biosynthesis > isopentenyl phosphate kinase
Species: Glycine max
Database: MapMan bin assignment (MapMan store resource 533)
Identifier: 9.1.4.1
Parent bin: Secondary metabolism > terpenoids > terpene biosynthesis

Genes assigned to this bin (1):
- LOC100792453 (amino acid kinase superfamily protein)
